# Biosynthesis of unsaturated fatty acids - Thrips palmi (melon thrips)
KEGG pathway tpal01040
Organism: Thrips palmi (melon thrips) (Eukaryotes > Animals > Insects > other Insecta)
Derived from the reference map by orthology, which does not show that the pathway is active here.
Class: Metabolism > Lipid metabolism

[beta-Oxidation, peroxisome, VLCFA (module M00861, complete in this genome)]
1) (6Z,9Z,12Z,15Z,18Z,21Z)-Tetracosahexaenoyl-CoA => (2E,6Z,9Z,12Z,15Z,18Z,21Z)-Tetracosaheptaenoyl-CoA. (6Z,9Z,12Z,15Z,18Z,21Z)-Tetracosahexaenoyl-CoA + Oxygen <=> (2E,6Z,9Z,12Z,15Z,18Z,21Z)-Tetracosaheptaenoyl-CoA + Hydrogen peroxide (R07934, EC 1.3.3.6). Catalysed by acyl-CoA oxidase: 117644304, ACOX1 (117652859).
2) (2E,6Z,9Z,12Z,15Z,18Z,21Z)-Tetracosaheptaenoyl-CoA => (3R,6Z,9Z,12Z,15Z,18Z,21Z)-3-Hydroxytetracosahexaenoyl-CoA. (3R,6Z,9Z,12Z,15Z,18Z,21Z)-3-Hydroxytetracosahexaenoyl-CoA <=> (2E,6Z,9Z,12Z,15Z,18Z,21Z)-Tetracosaheptaenoyl-CoA + H2O (R07935, EC 4.2.1.119). Catalysed by (3R)-3-hydroxyacyl-CoA dehydrogenase / 3a,7a,12a-trihydroxy-5b-cholest-24-enoyl-CoA hydratase / enoyl-CoA hydratase 2: 117645519.
3) (3R,6Z,9Z,12Z,15Z,18Z,21Z)-3-Hydroxytetracosahexaenoyl-CoA => (6Z,9Z,12Z,15Z,18Z,21Z)-3-Oxotetracosahexaenoyl-CoA. (3R,6Z,9Z,12Z,15Z,18Z,21Z)-3-Hydroxytetracosahexaenoyl-CoA + NAD+ <=> (6Z,9Z,12Z,15Z,18Z,21Z)-3-Oxotetracosahexaenoyl-CoA + NADH + H+ (R07936, EC 1.1.1.-). Catalysed by (3R)-3-hydroxyacyl-CoA dehydrogenase / 3a,7a,12a-trihydroxy-5b-cholest-24-enoyl-CoA hydratase / enoyl-CoA hydratase 2: 117645519.
4) (6Z,9Z,12Z,15Z,18Z,21Z)-3-Oxotetracosahexaenoyl-CoA => (4Z,7Z,10Z,13Z,16Z,19Z)-Docosahexaenoyl-CoA. (4Z,7Z,10Z,13Z,16Z,19Z)-Docosahexaenoyl-CoA + Acetyl-CoA <=> CoA + (6Z,9Z,12Z,15Z,18Z,21Z)-3-Oxotetracosahexaenoyl-CoA (R07937, EC 2.3.1.176). Catalysed by sterol carrier protein 2: ScpX (117639290).
5) New starting compound: (6Z,9Z,12Z,15Z,18Z)-Tetracosapentaenoyl-CoA => (2E,6Z,9Z,12Z,15Z,18Z)-Tetracosahexaenoyl-CoA. (6Z,9Z,12Z,15Z,18Z)-Tetracosapentaenoyl-CoA + Oxygen <=> (2E,6Z,9Z,12Z,15Z,18Z)-Tetracosahexaenoyl-CoA + Hydrogen peroxide (R07950, EC 1.3.3.6). Catalysed by acyl-CoA oxidase: 117644304, ACOX1.
6) (2E,6Z,9Z,12Z,15Z,18Z)-Tetracosahexaenoyl-CoA => (3R,6Z,9Z,12Z,15Z,18Z)-3-Hydroxytetracosapentaenoyl-CoA. (3R,6Z,9Z,12Z,15Z,18Z)-3-Hydroxytetracosapentaenoyl-CoA <=> (2E,6Z,9Z,12Z,15Z,18Z)-Tetracosahexaenoyl-CoA + H2O (R07951, EC 4.2.1.119). Catalysed by (3R)-3-hydroxyacyl-CoA dehydrogenase / 3a,7a,12a-trihydroxy-5b-cholest-24-enoyl-CoA hydratase / enoyl-CoA hydratase 2: 117645519.
7) (3R,6Z,9Z,12Z,15Z,18Z)-3-Hydroxytetracosapentaenoyl-CoA => (6Z,9Z,12Z,15Z,18Z)-3-Oxotetracosapentaenoyl-CoA. (3R,6Z,9Z,12Z,15Z,18Z)-3-Hydroxytetracosapentaenoyl-CoA + NAD+ <=> (6Z,9Z,12Z,15Z,18Z)-3-Oxotetracosapentaenoyl-CoA + NADH + H+ (R07952, EC 1.1.1.-). Catalysed by (3R)-3-hydroxyacyl-CoA dehydrogenase / 3a,7a,12a-trihydroxy-5b-cholest-24-enoyl-CoA hydratase / enoyl-CoA hydratase 2: 117645519.
8) (6Z,9Z,12Z,15Z,18Z)-3-Oxotetracosapentaenoyl-CoA => (4Z,7Z,10Z,13Z,16Z)-Docosapentaenoyl-CoA. (4Z,7Z,10Z,13Z,16Z)-Docosapentaenoyl-CoA + Acetyl-CoA <=> CoA + (6Z,9Z,12Z,15Z,18Z)-3-Oxotetracosapentaenoyl-CoA (R07953, EC 2.3.1.176). Catalysed by sterol carrier protein 2: ScpX.

[Further reactions]
- Palmitoyl-CoA => 3-Oxostearoyl-CoA + CO2 + CoA. Malonyl-CoA + Palmitoyl-CoA <=> 3-Oxostearoyl-CoA + CoA + CO2 (R07758, EC 2.3.1.199). Catalysed by elongation of very long chain fatty acids protein 6: Baldspot (117643368).
- 3-Oxostearoyl-CoA + NADPH + H+ => NADP+ + 3-Hydroxyoctadecanoyl-CoA. 3-Oxostearoyl-CoA + NADPH + H+ <=> 3-Hydroxyoctadecanoyl-CoA + NADP+ (R07759, EC 1.1.1.330). Catalysed by 17beta-estradiol 17-dehydrogenase / very-long-chain 3-oxoacyl-CoA reductase: spidey (117639400).
- 3-Hydroxyoctadecanoyl-CoA => (2E)-Octadecenoyl-CoA. 3-Hydroxyoctadecanoyl-CoA <=> (2E)-Octadecenoyl-CoA + H2O (R07760, EC 4.2.1.134). Catalysed by very-long-chain (3R)-3-hydroxyacyl-CoA dehydratase: Hacd1 (117640111), Hacd2 (117644320).
- NADPH + H+ + (2E)-Octadecenoyl-CoA => Stearoyl-CoA. (2E)-Octadecenoyl-CoA + NADPH + H+ <=> Stearoyl-CoA + NADP+ (R07761, EC 1.3.1.93). Catalysed by very-long-chain enoyl-CoA reductase: Sc2 (117642585).
- Stearoyl-CoA => Oleoyl-CoA. Stearoyl-CoA + 2 Ferrocytochrome b5 + Oxygen + 2 H+ <=> Oleoyl-CoA + 2 Ferricytochrome b5 + 2 H2O (R02222, EC 1.14.19.1). Catalysed by stearoyl-CoA desaturase (Delta-9 desaturase): 117639918, 117643712, 117646911, 117648207, 117648274, 117648581, 117649435, 117649463, 117650435, 117654174, 117654351, 117654352, 117654353.
- Palmitoyl-CoA => Palmitoleoyl-CoA. Palmitoyl-CoA + 2 Ferrocytochrome b5 + Oxygen + 2 H+ <=> Palmitoleoyl-CoA + 2 Ferricytochrome b5 + 2 H2O (R12173, EC 1.14.19.1). Catalysed by stearoyl-CoA desaturase (Delta-9 desaturase): 117639918, 117643712, 117646911, 117648207, 117648274, 117648581, 117649435, 117649463, 117650435, 117654174, 117654351, 117654352, 117654353.

[Other genes on the map]
- 117640406: elongation of very long chain fatty acids protein 4-like [K10249; EC 2.3.1.199]
- 117644895: elongation of very long chain fatty acids protein 4-like [K10249; EC 2.3.1.199]
- 117645705: elongation of very long chain fatty acids protein AAEL008004 isoform X1 [K10250; EC 2.3.1.199]
- 117646145: elongation of very long chain fatty acids protein AAEL008004-like [K10250; EC 2.3.1.199]
- 117646155: elongation of very long chain fatty acids protein AAEL008004-like [K10250; EC 2.3.1.199]
- 117647801: elongation of very long chain fatty acids protein AAEL008004-like [K10250; EC 2.3.1.199]

[Modules complete in this genome]
- Fatty acid elongation in endoplasmic reticulum (M00415)
- beta-Oxidation, peroxisome, VLCFA (M00861)
